Pathway: Drug metabolism - cytochrome P450 - Bemisia tabaci (sweet potato whitefly)
KEGG pathway btab00982
Organism: Bemisia tabaci (sweet potato whitefly) (Eukaryotes > Animals > Insects > other Insecta)
Genes are placed on KEGG's reference pathway by orthology. The organism may not use every step.
Class: Metabolism > Xenobiotics biodegradation and metabolism

[Reactions]
Morphine (BAN) => Morphine-3-glucuronide. Morphine + UDP-glucuronate <=> Morphine-3-glucuronide + UDP (R08262, EC 2.4.1.17). Catalysed by glucuronosyltransferase: 109029739, 109029876, 109030336, 109030357, 109030368, 109030369, 109030370, 109030371, 109030372, 109030373, 109030374, 109030375, 109030420, 109030843, 109030936, 109031307, 109031455, 109031897, 109031899, 109032402, 109032412, 109032577, 109033002, 109033094, 109033275, 109033483, 109034533, 109034534, 109034535, 109034536, 109034840, 109034860, 109035046, 109035425, 109035695, 109036144, 109036246, 109036250, 109036264, 109036871, 109037087, 109037135, 109037151, 109037316, 109037352, 109037643, 109039028, 109039029, 109039208, 109039327, Jhbp2 (109039385), 109039954, 109040109, 109040322, 109040684, 109040694, 109040838, 109040852, 109041340, 109042315, 109042596, 109042889, 109043524, 109043808, 109044573, 109044583, 109044588, 109044625.
Morphine (BAN) => Morphine-6-glucuronide. Morphine + UDP-glucuronate <=> Morphine-6-glucuronide + UDP (R08263, EC 2.4.1.17). Catalysed by glucuronosyltransferase: 109029739, 109029876, 109030336, 109030357, 109030368, 109030369, 109030370, 109030371, 109030372, 109030373, 109030374, 109030375, 109030420, 109030843, 109030936, 109031307, 109031455, 109031897, 109031899, 109032402, 109032412, 109032577, 109033002, 109033094, 109033275, 109033483, 109034533, 109034534, 109034535, 109034536, 109034840, 109034860, 109035046, 109035425, 109035695, 109036144, 109036246, 109036250, 109036264, 109036871, 109037087, 109037135, 109037151, 109037316, 109037352, 109037643, 109039028, 109039029, 109039208, 109039327, Jhbp2, 109039954, 109040109, 109040322, 109040684, 109040694, 109040838, 109040852, 109041340, 109042315, 109042596, 109042889, 109043524, 109043808, 109044573, 109044583, 109044588, 109044625.
Codeine (USP) => Codeine-6-glucuronide. UDP-glucuronate + Codeine <=> UDP + Codeine-6-glucuronide (R08261, EC 2.4.1.17). Catalysed by glucuronosyltransferase: 109029739, 109029876, 109030336, 109030357, 109030368, 109030369, 109030370, 109030371, 109030372, 109030373, 109030374, 109030375, 109030420, 109030843, 109030936, 109031307, 109031455, 109031897, 109031899, 109032402, 109032412, 109032577, 109033002, 109033094, 109033275, 109033483, 109034533, 109034534, 109034535, 109034536, 109034840, 109034860, 109035046, 109035425, 109035695, 109036144, 109036246, 109036250, 109036264, 109036871, 109037087, 109037135, 109037151, 109037316, 109037352, 109037643, 109039028, 109039029, 109039208, 109039327, Jhbp2, 109039954, 109040109, 109040322, 109040684, 109040694, 109040838, 109040852, 109041340, 109042315, 109042596, 109042889, 109043524, 109043808, 109044573, 109044583, 109044588, 109044625.
Aldophosphamide => 4-Glutathionyl cyclophosphamide. Aldophosphamide + Glutathione <=> 4-Glutathionyl cyclophosphamide + H2O (R08280, EC 2.5.1.18). Catalysed by glutathione S-transferase: 109032656, Mgstl (109039556), 109040635, 109040643, 109040990, 109041830, 109041942, 109041950, 109041958, 109043132; prostaglandin-H2 D-isomerase / glutathione transferase: 109029898, 109032719, 109032984, 109032985, 109035883, 109040511, 109042774.
Aldophosphamide => Alcophosphamide. Aldophosphamide + NADH + H+ <=> Alcophosphamide + NAD+ (R08281, EC 1.1.1.1). Catalysed by S-(hydroxymethyl)glutathione dehydrogenase / alcohol dehydrogenase: Fdh (109037513).
2-Phenyl-1,3-propanediol monocarbamate => 3-Carbamoyl-2-phenylpropionaldehyde. 2-Phenyl-1,3-propanediol monocarbamate + NAD+ <=> 3-Carbamoyl-2-phenylpropionaldehyde + NADH + H+ (R08306, EC 1.1.1.1). Catalysed by S-(hydroxymethyl)glutathione dehydrogenase / alcohol dehydrogenase: Fdh.
4-Hydroxy-5-phenyltetrahydro-1,3-oxazin-2-one => 5-Phenyl-1,3-oxazinane-2,4-dione. 4-Hydroxy-5-phenyltetrahydro-1,3-oxazin-2-one + NAD+ <=> 5-Phenyl-1,3-oxazinane-2,4-dione + NADH + H+ (R08310, EC 1.1.1.1). Catalysed by S-(hydroxymethyl)glutathione dehydrogenase / alcohol dehydrogenase: Fdh.
